Pathway: beta-Alanine metabolism - Salmonella sp. SSDFZ69
KEGG pathway salz00410
Organism: Salmonella sp. SSDFZ69 (Prokaryotes > Bacteria > Enterobacteria > Salmonella)
Projected from a reference pathway through KEGG orthologs, so not all of it need apply to this organism.
Class: Metabolism > Metabolism of other amino acids

## Reactions
  Propenoyl-CoA <=> 3-Hydroxypropionyl-CoA. 3-Hydroxypropionyl-CoA <=> Propenoyl-CoA + H2O (R03045, EC 4.2.1.17). Catalysed by 3-hydroxyacyl-CoA dehydrogenase / enoyl-CoA hydratase / 3-hydroxybutyryl-CoA epimerase: fadJ (EOS98_07070); 3-hydroxyacyl-CoA dehydrogenase / enoyl-CoA hydratase / 3-hydroxybutyryl-CoA epimerase / enoyl-CoA isomerase: fadB (EOS98_22415).
  3-Oxopropanoate => Acetyl-CoA. 3-Oxopropanoate + CoA + NAD+ <=> Acetyl-CoA + CO2 + NADH + H+ (R00705, EC 1.2.1.18, 1.2.1.27). Catalysed by malonate-semialdehyde dehydrogenase (acetylating) / methylmalonate-semialdehyde dehydrogenase: EOS98_20120.
  3-Oxopropanoate => Acetyl-CoA. 3-Oxopropanoate + CoA + NADP+ <=> Acetyl-CoA + CO2 + NADPH + H+ (R00706, EC 1.2.1.18). Catalysed by malonate-semialdehyde dehydrogenase (acetylating) / methylmalonate-semialdehyde dehydrogenase: EOS98_20120.
  beta-Alanine <=> 3-Oxopropanoate. beta-Alanine + 2-Oxoglutarate <=> 3-Oxopropanoate + L-Glutamate (R00908, EC 2.6.1.19). Catalysed by 4-aminobutyrate aminotransferase / (S)-3-amino-2-methylpropionate transaminase / 5-aminovalerate transaminase: EOS98_05585.
  beta-Alanine => Pantothenate. ATP + (R)-Pantoate + beta-Alanine <=> AMP + Diphosphate + Pantothenate (R02473, EC 6.3.2.1). Catalysed by pantoate--beta-alanine ligase: EOS98_18305.
  L-Aspartate => beta-Alanine. L-Aspartate <=> beta-Alanine + CO2 (R00489, EC 4.1.1.11). Catalysed by aspartate 1-decarboxylase: panD (EOS98_18310).
  5,6-Dihydrouracil <=> Uracil. 5,6-Dihydrouracil + NAD+ <=> Uracil + NADH + H+ (R00977, EC 1.3.1.1). Catalysed by dihydropyrimidine dehydrogenase (NAD+) subunit PreT: EOS98_08035; dihydropyrimidine dehydrogenase (NAD+) subunit PreA: preA (EOS98_08030).
  4-Aminobutyraldehyde => 4-Aminobutanoate. 4-Aminobutyraldehyde + NAD+ + H2O <=> 4-Aminobutanoate + NADH + H+ (R02549, EC 1.2.1.19). Catalysed by aminobutyraldehyde dehydrogenase: patD (EOS98_11395).
